Thiamine metabolism - Altererythrobacter arenosus
KEGG pathway altc00730
Organism: Altererythrobacter arenosus (Prokaryotes > Bacteria > Alphaproteobacteria > Altererythrobacter)
The steps and any description are KEGG's general ones. This genome's genes are matched to them by orthology.
Only part of this genome's gene assignments is listed here.
Class: Metabolism > Metabolism of cofactors and vitamins

Thiamine biosynthesis, archaea, AIR (+ NAD+) => TMP/TPP (module M00896, partly present):
1) Glycine + NAD+ => ADP-5-ethyl-4-methylthiazole-2-carboxylate. Reaction R12026.
2) ADP-5-ethyl-4-methylthiazole-2-carboxylate => 2-(2-Carboxy-4-methylthiazol-5-yl)ethyl phosphate. Reaction R10711.
3) New starting compound: Aminoimidazole ribotide => 4-Amino-2-methyl-5-(phosphooxymethyl)pyrimidine. Aminoimidazole ribotide + S-Adenosyl-L-methionine <=> 4-Amino-2-methyl-5-(phosphooxymethyl)pyrimidine + 5'-Deoxyadenosine + L-Methionine + Formate + CO (R03472, EC 4.1.99.17). Catalysed by phosphomethylpyrimidine synthase: thiC (P7228_09500).
4) 4-Amino-2-methyl-5-(phosphooxymethyl)pyrimidine => 4-Amino-5-hydroxymethyl-2-methylpyrimidine diphosphate. ATP + 4-Amino-2-methyl-5-(phosphooxymethyl)pyrimidine <=> ADP + 4-Amino-5-hydroxymethyl-2-methylpyrimidine diphosphate (R04509, EC 2.7.4.7). Catalysed by hydroxymethylpyrimidine/phosphomethylpyrimidine kinase: thiD (P7228_08805).
5) 4-Amino-5-hydroxymethyl-2-methylpyrimidine diphosphate + 2-(2-Carboxy-4-methylthiazol-5-yl)ethyl phosphate => Thiamin monophosphate. Reaction R10712.
6) Thiamin monophosphate => Thiamin diphosphate. ATP + Thiamin monophosphate <=> ADP + Thiamin diphosphate (R00617, EC 2.7.4.16). Catalysed by thiamine-monophosphate kinase: thiL (P7228_00755).

Further reactions:
* 1-Deoxy-D-xylulose 5-phosphate + Iminoglycine + Thiocarboxy-[sulfur-carrier protein] => 2-[(2R,5Z)-2-Carboxy-4-methylthiazol-5(2H)-ylidene]ethyl phosphate. 1-Deoxy-D-xylulose 5-phosphate + Iminoglycine + Thiocarboxy-[sulfur-carrier protein] <=> 2-[(2R,5Z)-2-Carboxy-4-methylthiazol-5(2H)-ylidene]ethyl phosphate + Sulfur-carrier protein + 2 H2O (R10247, EC 2.8.1.10). Catalysed by thiazole synthase: thiS (P7228_06035).
* Thiamin monophosphate => Thiamine. Thiamin monophosphate + H2O <=> Thiamine + Orthophosphate (R02135, EC 3.1.3.100). Catalysed by ribosome biogenesis GTPase / thiamine phosphate phosphatase: rsgA (P7228_05065).
* 4-Amino-5-hydroxymethyl-2-methylpyrimidine => 4-Amino-2-methyl-5-(phosphooxymethyl)pyrimidine. ATP + 4-Amino-5-hydroxymethyl-2-methylpyrimidine <=> ADP + 4-Amino-2-methyl-5-(phosphooxymethyl)pyrimidine (R03471, EC 2.7.1.49). Catalysed by hydroxymethylpyrimidine/phosphomethylpyrimidine kinase: thiD.
* Thiamin diphosphate => Thiamin monophosphate. Thiamin diphosphate + H2O <=> Thiamin monophosphate + Orthophosphate (R00615, EC 3.6.1.-). Catalysed by ribosome biogenesis GTPase / thiamine phosphate phosphatase: rsgA.
* Thiamin diphosphate => Thiamin triphosphate. Thiamin diphosphate + ADP <=> Thiamin triphosphate + AMP (R11319, EC 2.7.4.3). Catalysed by adenylate kinase: P7228_11775.
* D-Glyceraldehyde 3-phosphate + Pyruvate => 1-Deoxy-D-xylulose 5-phosphate. Pyruvate + D-Glyceraldehyde 3-phosphate <=> 1-Deoxy-D-xylulose 5-phosphate + CO2 (R05636, EC 2.2.1.7). Catalysed by 1-deoxy-D-xylulose-5-phosphate synthase: dxs (P7228_05610).
